A KEGG organism pathway
Organism: Streptomyces bingchenggensis (Prokaryotes > Bacteria > Actinomycetota > Streptomyces)
Projected from a reference pathway through KEGG orthologs, so not all of it need apply to this organism.

Genes
  SBI_05957: arginase [K01476; EC 3.5.3.1]
  SBI_00774: lysine/ornithine decarboxylase [K01581; EC 4.1.1.17]

The pathway described above: Efferocytosis - Streptomyces bingchenggensis
KEGG pathway sbh04148
Class: Cellular Processes > Transport and catabolism
